One subsystem of EMBL GEMs Lactobacillus ginsenosidimutans EMML 3041, a genome-scale metabolic model of Lactobacillus ginsenosidimutans EMML 3041: 6 reactions and 1 gene.
The model file names no subsystems; reactions are grouped by the subsystem or pathway that their identifiers have in BiGG, VMH, KEGG or MetaCyc, so a group may be only a fragment of its pathway.

1. D-alanine-D-alanine dipeptidase, EC 3.4.13.22
   D-Alanyl-D-alanine + H2O -> 2 D-Alanine  (cytosol)
   Genes: WP_048704208.1

2. Murein D,D-endopeptidase (murein4px4p) (periplasm)
   H2O + Two disacharide linked murein units, tetrapeptide corsslinked tetrapeptide (A2pm->D-ala) (middle of chain) -> Two linked disacharide tetrapeptide murein units (uncrosslinked, middle of chain)  (periplasm)

3. Murein lytic transglycosylase (murein4p4p) (periplasm)
   Two linked disacharide tetrapeptide murein units (uncrosslinked, middle of chain) -> 2 N-Acetyl-D-glucosamine(anhydrous)N-Acetylmuramyl-tetrapeptide  (periplasm)

4. N-Acetyl-D-glucosamine(anhydrous)N-Acetylmuramyl-tetrapeptide amidase (periplasm)
   N-Acetyl-D-glucosamine(anhydrous)N-Acetylmuramyl-tetrapeptide + H2O -> L-alanine-D-glutamate-meso-2,6-diaminoheptanedioate-D-alanine + N-Acetyl-D-glucosamine(anhydrous)N-Acetylmuramic acid  (periplasm)

5. N-Acetyl-D-glucosamine(anhydrous)N-Acetylmuramyl-tetrapeptide L,D-carboxypeptidase (periplasmic)
   N-Acetyl-D-glucosamine(anhydrous)N-Acetylmuramyl-tetrapeptide + H2O -> D-Alanine + N-Acetyl-D-glucosamine(anhydrous)N-Acetylmuramyl-tripeptide  (periplasm)

6. N-Acetyl-D-glucosamine(anhydrous)N-Acetylmuramyl-tripeptide amidase (periplasm)
   N-Acetyl-D-glucosamine(anhydrous)N-Acetylmuramyl-tripeptide + H2O -> L-alanine-D-glutamate-meso-2,6-diaminoheptanedioate + N-Acetyl-D-glucosamine(anhydrous)N-Acetylmuramic acid  (periplasm)

Subsystem: Murein Recycling